Organism: Rattus norvegicus (translated from human by orthology)

Regulation collected from pathway and interaction resources:
Src (Proto-oncogene tyrosine-protein kinase Src) acts on [this gene product] [BEL-Large-Corpus, PhosphoSite, iPTMnet, phosphoELM; PMID 8578591, 96108162, 15212693]
Cpe acts on [this gene product] [HPRD, HPRD-phos; PMID 9369230]
Signalling regulators without a cited paper, each activates [this gene product]: Sct [Wang]
Sp1 (Transcription factor Sp1) induces transcription of [this gene product] [DoRothEA-A, ExTRI, HTRI, HTRIdb, RegNetwork, TRED, TRRUST, DoRothEA confidence A; PMID 10075714, 10448078, 10580833, 10679190, 10751319, 14670968, 15613302, 17889508, 21083750, 22593272, 2566164, 7721790, 7890769, 8920679, 8943318, 9144414, 9852054]
Znf148 (Zinc finger protein 148) induces transcription of [this gene product] [ExTRI, TRRUST, DoRothEA confidence D; PMID 10448078, 15613302, 8943318, 9144414, 9268691]
Smad3 (SMAD family member 3) induces transcription of [this gene product] [ExTRI, GEREDB, NTNU.Curated, TFactS, DoRothEA confidence D; PMID 15292219, 16139800, 21445336]
Ctnnb1 induces transcription of [this gene product] [TFactS; PMID 15292219, 16139800]
Jun (Transcription factor Jun) induces transcription of [this gene product] [ExTRI, TFactS; PMID 16139800, 9142914]
Smad4 (SMAD family member 4) induces transcription of [this gene product] [ExTRI, GEREDB, NTNU.Curated, TFactS, DoRothEA confidence D; PMID 15292219, 16139800]
Fos (Protein c-Fos) induces transcription of [this gene product] [ExTRI, NTNU.Curated; PMID 8997237]
Gli2 represses transcription of [this gene product] [ExTRI, NTNU.Curated, Pavlidis2021; PMID 23110168]
Jund (Transcription factor JunD) induces transcription of [this gene product] [ExTRI, TRRUST, DoRothEA confidence D; PMID 21852362]
Rela represses transcription of [this gene product] [ExTRI, NTNU.Curated; PMID 24009751]
Smad7 represses transcription of [this gene product] [ExTRI, NTNU.Curated; PMID 21445336]
Tcf7l2 induces transcription of [this gene product] [NTNU.Curated; PMID 10953028]
Tfap2a induces transcription of [this gene product] [RegNetwork, TRED, TRRUST, DoRothEA confidence A; PMID 2566164]
Phosphorylation at Tyr87 by Src [BEL-Large-Corpus, KEA, phosphoELM; PMID 8578591, 96108162, 15212693]
Cleavage at Gly93 by Cpe [HPRD; PMID 9369230]
Binding partners, no direction known: Tf [IntAct, Lit-BM-17, SPIKE; PMID 19664057]

Target: Gast
Identifier: P04563
Protein name: Gastrin